Organism: Panicum hallii
Source: MapMan bin assignment (PLAZA 5.0)

Genes assigned to this bin (1):
- Pahal.7G093600

MapMan bin: Protein translocation > endoplasmic reticulum > co-translational insertion system > accessory component Sec63
Identifier: 23.3.1.5
Parent bin: Protein translocation > endoplasmic reticulum > co-translational insertion system
